# Protein biosynthesis > organelle machinery > peptide deformylation

Organism: Fragaria vesca
Source: MapMan bin assignment (PLAZA 5.0)

Protein biosynthesis > organelle machinery > peptide deformylation > formylmethionine deformylase (PDF) (2):
- FvH4_6g30190
- FvH4_6g50950

Identifier: 17.7.6
Parent bin: Protein biosynthesis > organelle machinery
Child terms with annotated genes: Protein biosynthesis > organelle machinery > peptide deformylation > formylmethionine deformylase (PDF) (2)
